# Phytohormone action > jasmonic acid > biosynthesis > allene oxidase cyclase (AOC)

Organism: Oropetium thomaeum
Source: MapMan bin assignment (PLAZA 5.0)

Genes assigned to this bin (1):
- Ot_Chr4_g25157

Identifier: 11.7.1.4
Parent bin: Phytohormone action > jasmonic acid > biosynthesis
